A KEGG organism pathway
Organism: Rhinopithecus bieti (black snub-nosed monkey) (Eukaryotes > Animals > Mammals > Primates)
Genes are placed on KEGG's reference pathway by orthology. The organism may not use every step.

[Interactions and regulation (reference wiring, genes placed by orthology)]
BMP2 group (BMP2, BMP6, 108525104 [BMP2], 108513693 [BMP4]) activates BMPR1A/BMPR1B/ACVR1.
BMPR1A/BMPR1B/ACVR1 activates SMAD1/SMAD5/SMAD9 by phosphorylation.
BMPR1A/BMPR1B/ACVR1 binds BMPR2/ACVR2A and the complex of HJV + NEO1.
INHBB activates BMPR1A/BMPR1B/ACVR1.
The complex of SMAD4 + SMAD1/SMAD5/SMAD9 induces expression of HAMP.
The complex of Fe3+ + TF/108529873 [TF] activates TFRC.
TFRC activates the complex of TFR2 + HFE.
The complex of TFR2 + HFE binds HJV.
Fe3+ binds TF/108529873 [TF].
NEO1 binds HJV.
RGMA/RGMB binds BMPR1A/BMPR1B/ACVR1.
SMAD1/SMAD5/SMAD9 activates SMAD4.
HFE binds TFR2.
GREM1/GREM2 inhibits BMP5 group (BMP2, BMP5, BMP6, BMP7, GDF5, GDF6, GDF7, AMH, 108525104 [BMP2], 108513693 [BMP4], 108517059 [BMP8], 108517065 [BMP8]).
BMP5 group activates BMPR2/AMHR2.
NBL1 inhibits BMP5 group.
CHRD inhibits BMP5 group.
BMP2/108525104 [BMP2]/108513693 [BMP4] activates BMPR1A/BMPR1B/ACVR1.
NOG inhibits BMP5 group.
BAMBI inhibits BMPR1A/BMPR1B/ACVR1.
The complex of SMAD4 + SMAD1/SMAD5/SMAD9 induces expression of ID1 group (ID1, ID2, ID3, ID4).
MAPK3/MAPK1 inhibits SMAD1/SMAD5/SMAD9 and SMAD2/SMAD3.
SMAD2/SMAD3 activates SMAD4.
THBS1 inhibits LTBP1.
LTBP1 inhibits TGFB1/TGFB2/TGFB3.
TGFB1/TGFB2/TGFB3 activates TGFBR2.
TGFBR2 activates RHOA and PPP2R1A group (PPP2R1A, PPP2R1B, PPP2CB, PPP2CA).
PPP2R1A group activates RPS6KB2/RPS6KB1 by dephosphorylation.
RHOA activates ROCK1.
DCN inhibits TGFB1/TGFB2/TGFB3.
IFNG indirectly activates SMAD6/SMAD7.
SMAD6/SMAD7 inhibits SMAD2/SMAD3 and SMAD1/SMAD5/SMAD9.
SMAD6/SMAD7 binds SMURF1/SMURF2.
SMURF1/SMURF2 inhibits the complex of TGFBR2 + TGFBR1.
TNF indirectly activates SMAD6/SMAD7.
BAMBI inhibits TGFBR1.
TGFBR1 activates SMAD2/SMAD3 by phosphorylation.
ZFYVE16/ZFYVE9 dissociates from SMAD2/SMAD3.
The complex of SMAD4 + SMAD2/SMAD3 activates the complex of TFDP1 + E2F5/E2F4 + RBL1.
The complex of TFDP1 + E2F5/E2F4 + RBL1 represses expression of MYC.
MYC inhibits CDKN2B.
The complex of SKP1/108540597 [SKP1]/108544295 [SKP1] + CUL1 + RBX1 inhibits SMAD2/SMAD3.
SKI binds the complex of NCOR1 + SKIL + HDAC2/HDAC1/108527145 [HDAC1_2] + SIN3A.
The complex of SKI + NCOR1 + SKIL + HDAC2/HDAC1/108527145 [HDAC1_2] + SIN3A inhibits SMAD4.
FMOD inhibits TGFB1/TGFB2/TGFB3.
EMP3 binds TGFBR2.
LRRC32/NRROS activates TGFB1/TGFB2/TGFB3 by binding.
TGIF1/TGIF2 inhibits SMAD2/SMAD3.
The complex of SP1 + EP300/CREBBP induces expression of CDKN2B.
FST inhibits INHBA group (INHBA, INHBB, INHBC, INHBE).
INHBA group activates ACVR2A/ACVR2B.
INHBA group inhibits TGFB1/TGFB2/TGFB3 and NODAL.
NODAL activates ACVR2A/ACVR2B.
LEFTY1/108538722 [LEFTY] inhibits TGFB1/TGFB2/TGFB3 and NODAL.
IGSF1 inhibits ACVR1/ACVR1B.
ACVR1/ACVR1B activates SMAD2/SMAD3 by phosphorylation.
BAMBI inhibits ACVR1/ACVR1B.
ACVR1B/ACVR1C activates SMAD2/SMAD3 by phosphorylation.
The complex of SMAD4 + SMAD2/SMAD3 induces expression of PITX2.

[Genes]
HDAC2 (108512070): histone deacetylase 2 isoform X1 [K06067; EC 3.5.1.98]
HAMP (108512317): hepcidin [K23106]
ACVR2A (108512386): activin receptor type-2A [K04670; EC 2.7.11.30]
IGSF1 (108512438): immunoglobulin superfamily member 1 isoform X1 [K26168]
TGFBR1 (108512466): TGF-beta receptor type-1 isoform X1 [K04674; EC 2.7.11.30]
SKIL (108513142): ski-like protein isoform X1 [K18499]
HFE (108513398): hereditary hemochromatosis protein isoform X1 [K26535]
108513693: bone morphogenetic protein 4 [K04662]
ACVR2B (108513788): activin receptor type-2B isoform X1 [K13596; EC 2.7.11.30]
E2F5 (108513913): transcription factor E2F5 isoform X1 [K04682]
SMAD6 (108514667): mothers against decapentaplegic homolog 6 [K04677]
SMAD3 (108514714): mothers against decapentaplegic homolog 3 isoform X1 [K23605]
FMOD (108515008): fibromodulin [K08121]
NBL1 (108515275): neuroblastoma suppressor of tumorigenicity 1 [K19558]
BMP7 (108515335): bone morphogenetic protein 7 [K16621]
E2F4 (108515423): transcription factor E2F4 [K04682]
ID2 (108516070): DNA-binding protein inhibitor ID-2 [K17693]
TGFBR2 (108516558): TGF-beta receptor type-2 [K04388; EC 2.7.11.30]
SMAD9 (108516589): mothers against decapentaplegic homolog 9 isoform X1 [K16791]
GREM1 (108516595): gremlin-1 [K23318]
SMAD5 (108516611): mothers against decapentaplegic homolog 5 [K16790]
SIN3A (108516998): paired amphipathic helix protein Sin3a [K11644]
108517059: bone morphogenetic protein 8 [K16622]
108517065: bone morphogenetic protein 8 [K16622]
FST (108518314): follistatin [K04661]
RPS6KB2 (108518621): ribosomal protein S6 kinase beta-2 isoform X1 [K04688; EC 2.7.11.1]
PPP2CB (108518653): LOW QUALITY PROTEIN: serine/threonine-protein phosphatase 2A catalytic subunit beta isoform [K04382; EC 3.1.3.16]
SMAD2 (108519603): mothers against decapentaplegic homolog 2 isoform X1 [K04500]
INHBC (108519713): inhibin beta C chain [K22688]
INHBE (108519714): inhibin beta E chain [K22689]
RBL1 (108519858): retinoblastoma-like protein 1 isoform X1 [K04681]
TNF (108520255): tumor necrosis factor isoform X1 [K03156]
SP1 (108521535): transcription factor Sp1 [K04684]
AMHR2 (108521602): anti-Muellerian hormone type-2 receptor isoform X1 [K04672; EC 2.7.11.30]
ACVR1B (108521608): activin receptor type-1B [K13567; EC 2.7.11.30]
BAMBI (108521743): BMP and activin membrane-bound inhibitor homolog [K10162]
TFDP1 (108521835): transcription factor Dp-1 isoform X1 [K04683]
ID4 (108522130): LOW QUALITY PROTEIN: DNA-binding protein inhibitor ID-4 [K17695]
NCOR1 (108522162): LOW QUALITY PROTEIN: nuclear receptor corepressor 1 [K04650]
SMAD7 (108522225): mothers against decapentaplegic homolog 7 isoform X1 [K19631]
CUL1 (108522304): cullin-1 [K03347]
TGIF2 (108523050): homeobox protein TGIF2 [K19553]
EMP3 (108523115): epithelial membrane protein 3 [K26257]
TFRC (108523393): transferrin receptor protein 1 isoform X1 [K06503]
SMURF1 (108523576): E3 ubiquitin-protein ligase SMURF1 [K04678; EC 2.3.2.26]
MAPK3 (108523695): mitogen-activated protein kinase 3 isoform X1 [K04371; EC 2.7.11.24]
PPP2R1A (108523953): serine/threonine-protein phosphatase 2A 65 kDa regulatory subunit A alpha isoform [K03456]
HDAC1 (108524017): histone deacetylase 1 [K06067; EC 3.5.1.98]
ID1 (108524136): DNA-binding protein inhibitor ID-1 [K04680]
108525104: bone morphogenetic protein 2 [K21283]
CHRD (108525277): chordin isoform X1 [K04657]
NOG (108525582): noggin [K04658]
INHBA (108526586): inhibin beta A chain isoform X1 [K04667]
THBS1 (108526966): thrombospondin-1 [K16857]
RHOA (108526989): transforming protein RhoA [K04513]
108527145: histone deacetylase 1-like isoform X1 [K06067; EC 3.5.1.98]
DCN (108527222): decorin [K04660]
NEO1 (108527338): neogenin [K06766]
LRRC32 (108527400): leucine-rich repeat-containing protein 32 isoform X1 [K26316]
TGFB2 (108528282): transforming growth factor beta-2 isoform X1 [K13376]
EP300 (108528445): LOW QUALITY PROTEIN: histone acetyltransferase p300 [K04498; EC 2.3.1.48]
RBX1 (108528465): E3 ubiquitin-protein ligase RBX1 [K03868; EC 2.3.2.32]
LTBP1 (108528681): latent-transforming growth factor beta-binding protein 1 isoform X1 [K19559]
MYC (108528761): myc proto-oncogene protein [K04377]
ZFYVE16 (108528889): zinc finger FYVE domain-containing protein 16 [K04679]
PPP2CA (108529557): serine/threonine-protein phosphatase 2A catalytic subunit alpha isoform [K04382; EC 3.1.3.16]
SKP1 (108529558): LOW QUALITY PROTEIN: S-phase kinase-associated protein 1 [K03094]
TF (108529865): serotransferrin [K14736]
108529873: serotransferrin isoform X1 [K14736]
FBN1 (108530109): fibrillin-1 [K06825]
NODAL (108530339): nodal homolog isoform X1 [K04666]
ROCK1 (108530562): LOW QUALITY PROTEIN: rho-associated protein kinase 1 [K04514; EC 2.7.11.39]
ZFYVE9 (108531192): zinc finger FYVE domain-containing protein 9 [K04679]
HJV (108531364): hemojuvelin isoform X1 [K23100]
AMH (108531438): LOW QUALITY PROTEIN: muellerian-inhibiting factor [K04665]
RGMA (108531666): repulsive guidance molecule A isoform X1 [K23096]
GDF6 (108531719): growth/differentiation factor 6 [K20012]
BMPR1B (108531867): bone morphogenetic protein receptor type-1B [K13578; EC 2.7.11.30]
IFNG (108532274): LOW QUALITY PROTEIN: interferon gamma [K04687]
GDF7 (108532763): LOW QUALITY PROTEIN: growth/differentiation factor 7 [K20013]
BMP2 (108533001): LOW QUALITY PROTEIN: bone morphogenetic protein 2 [K21283]
RPS6KB1 (108533071): LOW QUALITY PROTEIN: ribosomal protein S6 kinase beta-1 [K04688; EC 2.7.11.1]
SMAD4 (108533135): mothers against decapentaplegic homolog 4 [K04501]
TGIF1 (108533551): homeobox protein TGIF1 isoform X1 [K19383]
BMP6 (108534321): bone morphogenetic protein 6 [K16620]
GREM2 (108534409): gremlin-2 [K23318]
TGFB3 (108534939): transforming growth factor beta-3 [K13377]
SMAD1 (108535489): mothers against decapentaplegic homolog 1 [K04676]
SKI (108536029): ski oncogene [K26503]
MAPK1 (108536070): mitogen-activated protein kinase 1 [K04371; EC 2.7.11.24]
TGFB1 (108536158): transforming growth factor beta-1 isoform X1 [K13375]
SMURF2 (108536248): E3 ubiquitin-protein ligase SMURF2 [K04678; EC 2.3.2.26]
PPP2R1B (108536465): serine/threonine-protein phosphatase 2A 65 kDa regulatory subunit A beta isoform isoform X1 [K03456]
CDKN2B (108537064): LOW QUALITY PROTEIN: cyclin-dependent kinase 4 inhibitor B [K04685]
BMPR2 (108537211): bone morphogenetic protein receptor type-2 isoform X1 [K04671; EC 2.7.11.30]
TFR2 (108538214): transferrin receptor protein 2 [K23910]
CREBBP (108538320): LOW QUALITY PROTEIN: CREB-binding protein [K04498; EC 2.3.1.48]
ID3 (108538449): DNA-binding protein inhibitor ID-3 [K17694]
GDF5 (108538480): growth/differentiation factor 5 [K04664]
108538722: left-right determination factor [K04668]
LEFTY1 (108538746): left-right determination factor 1 [K04668]
108540597: S-phase kinase-associated protein 1-like [K03094]
PITX2 (108541027): pituitary homeobox 2 isoform X1 [K04686]
RGMB (108541273): RGM domain family member B [K06847]
INHBB (108542121): inhibin beta B chain [K22687]
NRROS (108542264): negative regulator of reactive oxygen species [K26317]
BMP5 (108542959): bone morphogenetic protein 5 [K04663]
BMPR1A (108542977): bone morphogenetic protein receptor type-1A [K04673; EC 2.7.11.30]
ACVR1 (108544116): activin receptor type-1 [K04675; EC 2.7.11.30]
ACVR1C (108544121): activin receptor type-1C [K13568; EC 2.7.11.30]
108544295: S-phase kinase-associated protein 1 [K03094]
THSD4 (108544586): thrombospondin type-1 domain-containing protein 4 isoform X1 [K23377]

[Compounds on the reference map, across all species]
Fe3+

Name of this pathway: TGF-beta signaling pathway - Rhinopithecus bieti (black snub-nosed monkey)
KEGG pathway rbb04350
Class: Environmental Information Processing > Signal transduction

The transforming growth factor-beta (TGF-beta) family members, which include TGF-betas, activins and bone morphogenetic proteins (BMPs), are structurally related secreted cytokines found in species ranging from worms and insects to mammals. A wide spectrum of cellular functions such as proliferation, apoptosis, differentiation and migration are regulated by TGF-beta family members. TGF-beta family member binds to the Type II receptor and recruits Type I, whereby Type II receptor phosphorylates and activates Type I. The Type I receptor, in turn, phosphorylates receptor-activated Smads ( R-Smads: Smad1, Smad2, Smad3, Smad5, and Smad8). Once phosphorylated, R-Smads associate with the co-mediator Smad, Smad4, and the heteromeric complex then translocates into the nucleus. In the nucleus, Smad complexes activate specific genes through cooperative interactions with other DNA-binding and coactivator (or co-repressor) proteins.

[Related pathways]
MAPK signaling pathway; Cell cycle; Ubiquitin mediated proteolysis; Apoptosis
